Menaquinone biosynthesis in Sinobaca qinghaiensis

Class: Quinol/quinone metabolism. Proteins placed by automatic annotation (unreviewed entries).

Sub-pathway: menaquinol from 1,4-dihydroxy-2-naphthoate
Step 2 of 2: demethylmenaquinone methyltransferase (EC 2.1.1.163). Genes: menG (ATL39_2056, A0A419V318)
  a 2-demethylmenaquinol + S-adenosyl-L-methionine = a menaquinol + S-adenosyl-L-homocysteine + H(+) [RHEA:42640]

Not placed at a step:
Member: futalosine hydrolase (EC 3.2.2.26). Genes: mqnB (ATL39_1740, A0A419V4Z9)
  futalosine + H2O = dehypoxanthine futalosine + hypoxanthine [RHEA:25904]
Member: aminodeoxyfutalosine synthase (EC 2.5.1.120). Genes: mqnE (ATL39_3288, A0A419UW74)
  3-[(1-carboxyvinyl)-oxy]benzoate + S-adenosyl-L-methionine + H2O = 6-amino-6-deoxyfutalosine + hydrogencarbonate + L-methionine + H(+) [RHEA:33075]
Member: cyclic dehypoxanthinyl futalosine synthase (EC 1.21.98.1). Genes: mqnC (ATL39_1432, A0A419V6Y2)
  dehypoxanthine futalosine + S-adenosyl-L-methionine = cyclic dehypoxanthinylfutalosinate + 5'-deoxyadenosine + L-methionine + H(+) [RHEA:33083]
Member: 5,8-dihydroxy-2-naphthoate synthase (EC 4.1.99.29). Genes: mqnD (ATL39_1739, A0A419V4M7)
  cyclic dehypoxanthinylfutalosinate = 1,4-dihydroxy-6-naphthoate + dihydroxyacetone [RHEA:33087]
Member: chorismate dehydratase (EC 4.2.1.151). Genes: mqnA (ATL39_2053, A0A419V2U8)
  chorismate = 3-[(1-carboxyvinyl)-oxy]benzoate + H2O [RHEA:40051]
